Gut microbiome atlas model msp_1174: Pyrimidine metabolism
Organism: unclassified Prevotella (metagenomic species pangenome msp_1174)
39 reactions.
The model file names no subsystems; reactions are grouped by the subsystem or pathway that their identifiers have in BiGG, VMH, KEGG or MetaCyc, so a group may be only a fragment of its pathway.

1. rxn00107, EC 2.7.4.6
   ATP + 2'-Deoxy-5-hydroxymethylcytidine-5'-diphosphate <-> ADP + 2'-Deoxy-5-hydroxymethylcytidine-5'-triphosphate  (cytosol)

2. ATP:nucleoside-diphosphate phosphatransferase, EC 2.7.4.6
   ATP + UDP <-> ADP + UTP  (cytosol)

3. UTP:cytidine 5'-phosphotransferase, EC 2.7.1.48
   UTP + Cytidine -> UDP + CMP  (cytosol)

4. UTP:ammonia ligase(ADP-forming), EC 6.3.4.2
   ATP + NH3 + UTP <-> ADP + Phosphate + CTP + 2 H+  (cytosol)

5. ATP:nucleoside-diphosphate phosphatransferase, EC 2.7.4.6
   ATP + CDP <-> ADP + CTP  (cytosol)

6. UTP:ammonia ligase(ADP-forming), EC 6.3.4.2
   H2O + ATP + L-Glutamine + UTP -> ADP + Phosphate + L-Glutamate + CTP + 2 H+  (cytosol)

7. UTP:uridine 5'-phosphotransferase, EC 2.7.1.48
   UTP + Uridine -> UDP + UMP  (cytosol)

8. ATP:nucleoside-phosphate phosphotransferase, EC 2.7.4.4, 2.7.4.14, 2.7.4.22, 2.7.4.-
   ATP + UMP <-> ADP + UDP  (cytosol)

9. Uridine 5'-monophosphate phosphohydrolase, EC 3.1.3.5, 3.1.3.5
   H2O + UMP -> Phosphate + H+ + Uridine  (cytosol)

10. ATP:uridine 5'-phosphotransferase, EC 2.7.1.48
   ATP + Uridine -> ADP + UMP  (cytosol)

11. Orotidine-5'-phosphate carboxy-lyase, EC 4.1.1.23
   H+ + Orotidylic acid <-> CO2 + UMP  (cytosol)

12. GTP:uridine 5'-phosphotransferase, EC 2.7.1.48
   GTP + Uridine -> GDP + UMP  (cytosol)

13. ITP:uridine 5'-phosphotransferase, EC 2.7.1.48
   ITP + Uridine -> IDP + UMP  (cytosol)

14. Uridine:orthophosphate ribosyltransferase, EC 2.4.2.2, 2.4.2.3
   Phosphate + H+ + Uridine <-> Uracil + Ribose 1-phosphate  (cytosol)

15. deoxyuridine:orthophosphate 2-deoxy-D-ribosyltransferase, EC 2.4.2.1, 2.4.2.4, 2.4.2.23, 2.4.2.2
   Phosphate + H+ + Deoxyuridine <-> Uracil + deoxyribose-1-phosphate  (cytosol)

16. Thymidine:orthophosphate deoxyribosyltransferase, EC 2.4.2.4
   Phosphate + H+ + Thymidine <-> Thymine + deoxyribose-1-phosphate  (cytosol)

17. dGTP:uridine 5'-phosphotransferase, EC 2.7.1.48
   dGTP + Uridine -> UMP + dGDP  (cytosol)

18. dUTP:uridine 5'-phosphotransferase, EC 2.7.1.48
   Uridine + dUTP -> UMP + dUDP  (cytosol)

19. ATP:dTMP phosphotransferase, EC 2.7.4.4, 2.7.4.9
   ATP + dUMP <-> ADP + dUDP  (cytosol)

20. ATP:nucleoside-diphosphate phosphatransferase, EC 2.7.4.6
   ATP + dUDP <-> ADP + dUTP  (cytosol)

21. dUTP nucleotidohydrolase, EC 3.6.1.19, 3.6.1.23
   H2O + dUTP -> PPi + dUMP  (cytosol)

22. 5'-nucleotidase (dUMP), EC 3.1.3.5, 3.1.3.5
   H2O + dUMP -> Phosphate + H+ + Deoxyuridine  (cytosol)

23. ATP:deoxyuridine 5'-phosphotransferase, EC 2.7.1.21
   ATP + Deoxyuridine -> ADP + dUMP  (cytosol)

24. dUTP:cytidine 5'-phosphotransferase, EC 2.7.1.48
   dUTP + Cytidine -> CMP + dUDP  (cytosol)

25. Ribonucleotide reductase: UTP, EC 1.17.4.2
   UTP + trdrd -> H2O + dUTP + trdox  (cytosol)

26. Cytidine-5'-monophosphate phosphoribo(deoxyribo)hydrolase, EC 3.2.2.10
   H2O + CMP <-> ribose-5-phosphate + Cytosine  (cytosol)

27. Cytidine-5'-monophosphate phosphohydrolase, EC 3.1.3.5, 3.1.3.5
   H2O + CMP -> Phosphate + H+ + Cytidine  (cytosol)

28. ATP:cytidine 5'-phosphotransferase, EC 2.7.1.48
   ATP + Cytidine -> ADP + CMP  (cytosol)

29. GTP:cytidine 5'-phosphotransferase, EC 2.7.1.48
   GTP + Cytidine -> GDP + CMP  (cytosol)

30. ITP:cytidine 5'-phosphotransferase, EC 2.7.1.48
   ITP + Cytidine -> CMP + IDP  (cytosol)

31. Cytidine aminohydrolase, EC 3.5.4.5
   H2O + H+ + Cytidine -> NH3 + Uridine  (cytosol)

32. dGTP:cytidine 5'-phosphotransferase, EC 2.7.1.48
   dGTP + Cytidine -> CMP + dGDP  (cytosol)

33. ATP:CMP phosphotransferase, EC 2.7.4.14
   ATP + CMP <-> ADP + CDP  (cytosol)

34. Carbon-dioxide:L-glutamine amido-ligase (ADP-forming,, EC 6.3.5.5
   H2O + 2 ATP + L-Glutamine + H2CO3 -> 2 ADP + Phosphate + L-Glutamate + H+ + Carbamoylphosphate  (cytosol)

35. Carbamoyl-phosphate:L-aspartate carbamoyltransferase, EC 2.1.3.2
   L-Aspartate + Carbamoylphosphate -> Phosphate + 2 H+ + N-Carbamoyl-L-aspartate  (cytosol)

36. (S)-Dihydroorotate amidohydrolase, EC 3.5.2.3
   H2O + S-Dihydroorotate <-> H+ + N-Carbamoyl-L-aspartate  (cytosol)

37. (S)-Dihydroorotate:(acceptor) oxidoreductase, EC 1.3.1.14, 1.3.99.11, 1.3.3.2
   NADH + H+ + Orotate -> NAD + S-Dihydroorotate  (cytosol)

38. ATP:dTMP phosphotransferase, EC 2.7.4.12, 2.7.4.9
   ATP + dTMP <-> ADP + dTDP  (cytosol)

39. Deoxycytidine aminohydrolase, EC 3.5.4.14, 3.5.4.5
   H2O + H+ + Deoxycytidine -> NH3 + Deoxyuridine  (cytosol)